Tetrahydrofolate interconversion in Litoreibacter albidus

Class: One-carbon metabolism. Proteins placed by automatic annotation (unreviewed entries).

Member: glycine hydroxymethyltransferase (EC 2.1.2.1); D-alanine 2-hydroxymethyltransferase (EC 2.1.2.7). Genes: glyA (SAMN04488001_2404, A0A1H2Z1U0)
  (6R)-5,10-methylene-5,6,7,8-tetrahydrofolate + glycine + H2O = (6S)-5,6,7,8-tetrahydrofolate + L-serine [RHEA:15481]
  (6R)-5,10-methylene-5,6,7,8-tetrahydrofolate + D-alanine + H2O = 2-methylserine + (6S)-5,6,7,8-tetrahydrofolate [RHEA:10064]
Member: methylenetetrahydrofolate reductase (NADH) (EC 1.5.1.54); methylenetetrahydrofolate reductase [NAD(P)H] (EC 1.5.1.20). Genes: SAMN04488001_0465 (A0A1H2RDG9)
  (6S)-5-methyl-5,6,7,8-tetrahydrofolate + NAD(+) = (6R)-5,10-methylene-5,6,7,8-tetrahydrofolate + NADH + H(+) [RHEA:19821]
Member: formate--tetrahydrofolate ligase (EC 6.3.4.3). Genes: fhs (SAMN04488001_0379, A0A1H2R4A9)
  (6S)-5,6,7,8-tetrahydrofolate + formate + ATP = (6R)-10-formyltetrahydrofolate + ADP + phosphate [RHEA:20221]
Member: methenyltetrahydrofolate cyclohydrolase (EC 3.5.4.9); methylenetetrahydrofolate dehydrogenase (NADP(+)) (EC 1.5.1.5). Genes: folD (SAMN04488001_0380, A0A1H2R4S7)
  (6R)-5,10-methenyltetrahydrofolate + H2O = (6R)-10-formyltetrahydrofolate + H(+) [RHEA:23700]
  (6R)-5,10-methylene-5,6,7,8-tetrahydrofolate + NADP(+) = (6R)-5,10-methenyltetrahydrofolate + NADPH [RHEA:22812]
